Pathway: Streptomycin biosynthesis - Marinitoga piezophila
KEGG pathway mpz00521
Organism: Marinitoga piezophila (Prokaryotes > Bacteria > Thermotogota > Marinitoga)
The steps and any description are KEGG's general ones. This genome's genes are matched to them by orthology.
Class: Metabolism > Biosynthesis of other secondary metabolites

Streptomycin is an aminocyclitol-aminoglycoside antibiotic produced by Streptomyces griseus. Streptomycin consists of aminocyclitol (streptidine), 6-deoxyhexose (streptose), and N-methyl-L-glucosamine moieties, which are formed by independent biosynthetic pathways. All of the moieties are derived from D-glucose. The streptidine moiety is synthesized via myo-inositol, which is then oxidized at C-1 and transaminated to give scyllo-inosamine. After phosphorylation, the compound is transamidinated by arginine. The same procedure is repeated at the C-3 position. The streptose moiety is made from D-glucose via a dTDP-glucose pathway. The exact biosynthetic route for the N-methyl-L-glucosamine moiety is unknown, though the biosynthetic gene cluster have been proposed.

## Reactions
* D-Glucose 1-phosphate => dTDP-glucose. dTTP + D-Glucose 1-phosphate <=> Diphosphate + dTDP-glucose (R02328, EC 2.7.7.24). Catalysed by glucose-1-phosphate thymidylyltransferase: Marpi_1880.
* D-Glucose 1-phosphate <=> D-Glucose 6-phosphate (R08639, EC 5.4.2.2). Catalysed by phosphoglucomutase: Marpi_0576, Marpi_0079.
* 1D-myo-Inositol 3-phosphate => myo-Inositol. 1D-myo-Inositol 3-phosphate + H2O <=> myo-Inositol + Orthophosphate (R01187, EC 3.1.3.25). Catalysed by myo-inositol-1(or 4)-monophosphatase: Marpi_1881.
* D-Glucose => D-Glucose 6-phosphate. ATP + D-Glucose <=> ADP + D-Glucose 6-phosphate (R00299, EC 2.7.1.2). Catalysed by glucokinase: Marpi_1273.
